EMBL GEMs Carboxydothermus pertinax Ug1, a genome-scale metabolic model of Carboxydothermus pertinax Ug1: subsystems with one or two reactions
The model file names no subsystems; reactions are grouped by the subsystem or pathway that their identifiers have in BiGG, VMH, KEGG or MetaCyc, so a group may be only a fragment of its pathway.

- Coenzyme A + 3-Oxoadipyl-CoA => Acetyl-CoA + Succinyl-CoA in the cytosol. 3-oxoadipyl-CoA thiolase (EC 2.3.1.174), encoded by WP_075859924.1 or WP_075859973.1 or WP_075860000.1.
Subsystem: Benzoate degradation

- 4-Hydroxybutanoyl-CoA => H2O + Vinylacetyl-CoA in the cytosol. 4-hydroxybutanoyl-CoA dehydratase, encoded by WP_075859933.1.
- CO2 + H2O <=> H+ + Bicarbonate in the cytosol. HCO3 equilibration reaction (EC 4.2.1.1), encoded by WP_077177247.1 (can also be spontaneous).
Subsystem: Butanoate metabolism

- N-Acetyl-D-glucosamine 6-phosphate <=> N-Acetyl-D-glucosamine 1-phosphate in the cytosol. Phosphoacetylglucosamine mutase (EC 5.4.2.3), no gene assigned.
Subsystem: Aminosugars metabolism

- ATP + Coenzyme A + Propionate (n-C3:0) => AMP + Propanoyl-CoA + Diphosphate in the cytosol. Acetyl-CoA synthase (propionate) (EC 6.2.1.17), encoded by WP_075858897.1.
- ATP + Bicarbonate + Propanoyl-CoA => ADP + H+ + (S)-Methylmalonyl-CoA + Phosphate in the cytosol. Propionyl-CoA carboxylase (EC 6.4.1.3), encoded by WP_075859463.1 or (WP_075859463.1 and WP_075859465.1).
Subsystem: Propanoate metabolism

- Coenzyme A + Nicotinamide adenine dinucleotide + R Acetoin => Acetaldehyde + Acetyl-CoA + H+ + Nicotinamide adenine dinucleotide - reduced in the cytosol. Acetoin dehydrogenase, encoded by WP_075859273.1 and WP_075859274.1 and WP_075859275.1.
Subsystem: Alternate Carbon, Butanediol Metabolism

- DAMP + DATP <=> 2 DADP in the cytosol. Adenylate kinase (d form), encoded by WP_075860210.1.
- ATP + H+ + Sulfate => Adenosine 5'-phosphosulfate + Diphosphate in the cytosol. Sulfate adenylyltransferase (EC 2.7.7.4), encoded by WP_075858569.1.
Subsystem: Nucleotides

- 5-amino-1-(5-phospho-D-ribosyl)imidazole + 2 H+ => 4-Amino-5-hydroxymethyl-2-methylpyrimidine + Glycolaldehyde + Phosphate in the cytosol. 4 amino 5 hydroxymethyl 2 methylpyrimidine synthetase, encoded by WP_075858415.1.
Subsystem: Thiamine metabolism

- D-Glyceraldehyde + H+ + Nicotinamide adenine dinucleotide phosphate - reduced => Glycerol + Nicotinamide adenine dinucleotide phosphate in the cytosol. Alcohol dehydrogenase  glycerol  NADP (EC 1.1.1.72), encoded by WP_075858923.1 or WP_075860287.1.
Subsystem: Glycerolipid metabolism

- H2O + Nicotinamide adenine dinucleotide + Indole 3 acetaldehyde => 2 H+ + Nicotinamide adenine dinucleotide - reduced + Indole 3 acetate in the cytosol. Aldehyde dehydrogenase (indole-3-acetaldehyde, NAD) (EC 1.2.1.3), no gene assigned.
- 2-Oxoglutarate + L-Tryptophan <=> L-Glutamate + Indolepyruvate in the cytosol. Tryptophan transaminase (EC 2.6.1.27), encoded by WP_075859324.1.
Subsystem: Tryptophan metabolism

- 2 H+ [cytosol] + 2 Ferricytochrome c-553 [cytosol] + Menaquinol 6 [cytosol] => 4 H+ [extracellular space] + Menaquinone 6 [cytosol] + 2 Ferrocytochrome c-553 [cytosol]. BC10 new, no gene assigned.
- Flavin adenine dinucleotide reduced + Menaquinone 6 => Flavin adenine dinucleotide oxidized + Menaquinol 6 in the cytosol. FADOX, no gene assigned.
Subsystem: Respiratory chain

- Betaine aldehyde + H2O + Nicotinamide adenine dinucleotide phosphate => Glycine betaine + 2 H+ + Nicotinamide adenine dinucleotide phosphate - reduced in the cytosol. Betaine-aldehyde dehydrogenase (EC 1.2.1.8), no gene assigned.
Subsystem: Alternate Carbon and Nitrogen source, Amines and Polyamines Metabolism

- 2 H+ + Hydrogen peroxide + 2 Ferrocytochrome c-553 => 2 H2O + 2 Ferricytochrome c-553 in the cytosol. CCP (EC 1.11.1.5), encoded by WP_075859808.1.
Subsystem: ROS Detoxification

- Choline + Nicotinamide adenine dinucleotide => Betaine aldehyde + H+ + Nicotinamide adenine dinucleotide - reduced in the cytosol. Choline dehydrogenase (EC 1.1.1.1), encoded by WP_075859470.1.
Subsystem: Other Amino Acid Metabolism

- DCMP + H+ + H2O <=> DUMP + Ammonium in the cytosol. DCMP deaminase (EC 3.5.4.12), encoded by WP_075858688.1.
- Cytosine + Alpha-D-Ribose 1-phosphate => Cytidine + Phosphate in the cytosol. Pyrimidine-nucleoside phosphorylase (cytosine) (EC 2.4.2.2), encoded by WP_075860177.1.
Subsystem: Pyrimidine metabolism

- 2-Oxoglutarate + D-Lysine <=> D-Glutamate + 6-Amino-2-oxohexanoate in the cytosol. D Lysine2 oxoglutarate aminotransferase, no gene assigned.
- Pyruvate + D-Lysine <=> D-Alanine + 6-Amino-2-oxohexanoate in the cytosol. D Lysinepyruvate aminotransferase, no gene assigned.
Subsystem: Lysine metabolism

- D-Fructose 1-phosphate <=> Dihydroxyacetone phosphate + D-Glyceraldehyde in the cytosol. D Fructose 1 phosphate D glyceraldehyde 3 phosphate lyase (EC 4.1.2.13), encoded by WP_075859313.1.
Subsystem: Fructose and mannose metabolism

- Formate + Nicotinamide adenine dinucleotide => CO2 + Nicotinamide adenine dinucleotide - reduced in the cytosol. Formate dehydrogenase (EC 1.2.1.2), encoded by WP_075859097.1 and WP_075859163.1.
Subsystem: Methane metabolism

- 2 Flavodoxin semi oxidized + Nicotinamide adenine dinucleotide phosphate - reduced => 2 Flavodoxin reduced + H+ + Nicotinamide adenine dinucleotide phosphate in the cytosol. Flavodoxin reductase (NADPH), no gene assigned.
Subsystem: Iron uptake and metabolism

- Glycine + H+ + Lipoylprotein => CO2 + S Aminomethyldihydrolipoylprotein in the cytosol. Glycine-cleavage complex (EC 1.4.4.2), encoded by WP_075858383.1 and WP_075859789.1 and WP_075859790.1 and WP_075859791.1.
Subsystem: Glycine, serine and threonine metabolism

- 5,6,7,8-Tetrahydrofolate + S Aminomethyldihydrolipoylprotein => 5,10-Methylenetetrahydrofolate + Ammonium + Dihydrolipolprotein in the cytosol. Glycine cleavage complex (EC 2.1.2.10), encoded by WP_075859788.1.
Subsystem: One carbon pool by folate

- ATP + (R)-Glycerate => 3-Phospho-D-glycerate + ADP + H+ in the cytosol. Glycerate kinase (EC 2.7.1.31), encoded by WP_075858753.1.
Subsystem: Glyoxylate Metabolism

- Glycolate + O2 => Glyoxylate + Hydrogen peroxide in the cytosol. Glycolate oxidase (EC 1.1.3.15), encoded by WP_075858500.1.
- Glyoxylate + L-Serine <=> Glycine + Hydroxypyruvate in the cytosol. Serine-glyoxilate aminotransferase (EC 2.6.1.45), encoded by WP_075858557.1.
Subsystem: Glyoxylate and dicarboxylate metabolism

- (R)-S-Lactoylglutathione <=> Reduced glutathione + Methylglyoxal in the cytosol. Glyoxalase I; Ni-dependent (EC 4.4.1.5), no gene assigned.
Subsystem: Calvin cycle/Pentose phosphate pathway

- 2 H+ + Nicotinamide adenine dinucleotide - reduced + Hydroxylamine => H2O + Nicotinamide adenine dinucleotide + Ammonium in the cytosol. Hydroxylamine reductase (EC 1.7.99.1), encoded by WP_075859852.1.
Subsystem: Nitrite metabolism

- 3-hydroxycinnamic acid [extracellular space] + H+ [extracellular space] <=> 3-hydroxycinnamic acid [cytosol] + H+ [cytosol]. 3-hydroxycinnamic acid transport via proton symport, reversible, encoded by WP_077177229.1.
- 3-(3-hydroxy-phenyl)propionate [extracellular space] + H+ [extracellular space] <=> 3-(3-hydroxy-phenyl)propionate [cytosol] + H+ [cytosol]. 3-(3-hydroxyphenyl)propionate transport via proton symport, reversible, encoded by WP_077177229.1.
Subsystem: Putative Transporters

- Hydroxymethylglutaryl CoA => Acetoacetate + Acetyl-CoA in the cytosol. Hydroxymethylglutaryl-CoA lyase (EC 4.1.3.4), no gene assigned.
Subsystem: Terpenoid backbone biosynthesis

- Isocitrate + Nicotinamide adenine dinucleotide <=> 2-Oxoglutarate + CO2 + Nicotinamide adenine dinucleotide - reduced in the cytosol. Isocitrate dehydrogenase (NAD) (EC 1.1.1.41), encoded by WP_075860301.1.
Subsystem: Citrate cycle (TCA cycle)

- H2O + Maltose => 2 D-Glucose in the cytosol. Alpha glucosidase (EC 3.2.1.20), no gene assigned.
Subsystem: Starch and sucrose metabolism

- H+ + Nicotinamide adenine dinucleotide phosphate - reduced + 0.5 O2 => H2O + Nicotinamide adenine dinucleotide phosphate in the cytosol. Mehler reaction (EC 1.6.3.2), encoded by WP_075859263.1.
Subsystem: Photosynthesis

- ATP + IDP => ADP + ITP in the cytosol. Nucleoside diphosphate kinase  ATPIDP (EC 2.7.4.6), encoded by WP_075860397.1.
Subsystem: Purine metabolism

- ATP + H2O => ADP + H+ + Phosphate in the cytosol. Nucleoside-triphosphatase (ATP) (EC 3.6.4.9), encoded by WP_075858485.1 or WP_075860106.1 or WP_075860398.1.
- ATP + H2O => ADP + H+ + Phosphate in the cytosol. ATP maintenance requirement (EC 3.6.1.15, 3.6.1.3, 3.6.1.5), spontaneous (no gene).
Subsystem: Biomass and maintenance functions

- 5 H+ + Nitrite + 2 Ferredoxin (reduced form 4:2) => H2O + 2 Ferredoxin (oxidized form 4:2) + Hydroxylamine in the cytosol. Nitrite Reductase (hydroxylamine forming), no gene assigned.
Subsystem: Nitrate Reduction Pathway

- ATP + Bicarbonate + Pyruvate => ADP + H+ + Oxaloacetate + Phosphate in the cytosol. Pyruvate carboxylase (EC 6.4.1.1), encoded by WP_075858852.1 and WP_075859464.1.
Subsystem: TCA cycle

- H2O + Phosphatidylethanolamine (dihexadecanoyl, n-C16:0) => 2-Acyl-sn-glycero-3-phosphoethanolamine (n-C16:0) + H+ + Hexadecanoate (n-C16:0) in the cytosol. PLIPA1E160 (EC 3.1.1.32), no gene assigned.
- H2O + Phosphatidylethanolamine (dioctadecanoyl, n-C18:0) => 2-Acyl-sn-glycero-3-phosphoethanolamine (n-C18:0) + H+ + Octadecanoate (n-C18:0) in the cytosol. PLIPA1E180 (EC 3.1.1.32), no gene assigned.
Subsystem: Fatty Acid Metabolism

- Pyruvate + L-Serine <=> L-Alanine + Hydroxypyruvate in the cytosol. Serine-pyruvate aminotransferase (EC 2.6.1.51), encoded by WP_075858557.1.
Subsystem: Alanine, aspartate and glutamate metabolism

- H+ + Nicotinamide adenine dinucleotide phosphate - reduced + Succinyl-CoA <=> Coenzyme A + Nicotinamide adenine dinucleotide phosphate + Succinic semialdehyde in the cytosol. Succinyl-coA reductase (NADPH) (EC 1.2.1.76), no gene assigned.
Subsystem: Oxidoreduction of electron transfer metabolites

- ATP [cytosol] + H2O [cytosol] + Succinate [extracellular space] => ADP [cytosol] + H+ [cytosol] + Phosphate [cytosol] + Succinate [cytosol]. Succinate transport via ABC system, encoded by WP_077177318.1.
Subsystem: SUCC transport

- ATP [cytosol] + H2O [cytosol] + L-Threonine [extracellular space] => ADP [cytosol] + H+ [cytosol] + Phosphate [cytosol] + L-Threonine [cytosol]. L-threonine transport via ABC system, encoded by WP_075858194.1 and WP_075858195.1 and WP_075858196.1 and WP_075858197.1 and WP_075858200.1.
Subsystem: ATP-driven transport

- DUMP + Reduced FMN + 5,10-Methylenetetrahydrofolate => DTMP + FMN + 5,6,7,8-Tetrahydrofolate in the cytosol. TMDSf (EC 2.1.1.45), no gene assigned.
Subsystem: Nucleotide interconversion

- H2O + UDP-N-acetyl-D-glucosamine => N-Acetyl-D-mannosamine + H+ + UDP in the cytosol. UDP-N-acetyl-D-glucosamine 2-epimerase (Hydrolysis) (EC 5.1.3.7), encoded by WP_075858690.1.
Subsystem: Aminosugar metabolism